Organism: Sanguibacter gelidistatuariae. Proteins placed by automatic annotation (unreviewed entries).

Sub-pathway: L-histidine from 5-phospho-alpha-D-ribose 1-diphosphate
Step 1 of 9: ATP phosphoribosyltransferase (EC 2.4.2.17). Genes: hisG (SAMN05216410_1347, A0A1G6JIR1)
  1-(5-phospho-beta-D-ribosyl)-ATP + diphosphate = 5-phospho-alpha-D-ribose 1-diphosphate + ATP [RHEA:18473]
Step 2 of 9: phosphoribosyl-ATP diphosphatase (EC 3.6.1.31). Genes: hisE (SAMN05216410_1348, A0A1G6JJ22)
  1-(5-phospho-beta-D-ribosyl)-ATP + H2O = 1-(5-phospho-beta-D-ribosyl)-5'-AMP + diphosphate + H(+) [RHEA:22828]
Step 3 of 9: phosphoribosyl-AMP cyclohydrolase (EC 3.5.4.19); phosphoribosyl-ATP diphosphatase (EC 3.6.1.31). Genes: hisI (SAMN05216410_3080, A0A1G6TCB7)
  1-(5-phospho-beta-D-ribosyl)-5'-AMP + H2O = 1-(5-phospho-beta-D-ribosyl)-5-[(5-phospho-beta-D-ribosylamino)methylideneamino]imidazole-4-carboxamide [RHEA:20049]
  1-(5-phospho-beta-D-ribosyl)-ATP + H2O = 1-(5-phospho-beta-D-ribosyl)-5'-AMP + diphosphate + H(+) [RHEA:22828]
Step 4 of 9: 1-(5-phosphoribosyl)-5-[(5-phosphoribosylamino)methylideneamino]imidazole-4-carboxamide isomerase (EC 5.3.1.16). Genes: hisA (SAMN05216410_2281, A0A1G6P023)
  1-(5-phospho-beta-D-ribosyl)-5-[(5-phospho-beta-D-ribosylamino)methylideneamino]imidazole-4-carboxamide = 5-[(5-phospho-1-deoxy-D-ribulos-1-ylimino)methylamino]-1-(5-phospho-beta-D-ribosyl)imidazole-4-carboxamide [RHEA:15469]
Step 5 of 9: imidazole glycerol-phosphate synthase (EC 4.3.2.10). Genes: hisF (SAMN05216410_3084, A0A1G6TD19)
  5-[(5-phospho-1-deoxy-D-ribulos-1-ylimino)methylamino]-1-(5-phospho-beta-D-ribosyl)imidazole-4-carboxamide + L-glutamine = D-erythro-1-(imidazol-4-yl)glycerol 3-phosphate + 5-amino-1-(5-phospho-beta-D-ribosyl)imidazole-4-carboxamide + L-glutamate + H(+) [RHEA:24793]
Step 5 of 9: imidazole glycerol-phosphate synthase (EC 4.3.2.10); glutaminase (EC 3.5.1.2). Genes: hisH (SAMN05216410_2280, A0A1G6NZY5)
  5-[(5-phospho-1-deoxy-D-ribulos-1-ylimino)methylamino]-1-(5-phospho-beta-D-ribosyl)imidazole-4-carboxamide + L-glutamine = D-erythro-1-(imidazol-4-yl)glycerol 3-phosphate + 5-amino-1-(5-phospho-beta-D-ribosyl)imidazole-4-carboxamide + L-glutamate + H(+) [RHEA:24793]
  L-glutamine + H2O = L-glutamate + NH4(+) [RHEA:15889]
Step 6 of 9: imidazoleglycerol-phosphate dehydratase (EC 4.2.1.19). Genes: hisB (SAMN05216410_2278, A0A1G6P043)
  D-erythro-1-(imidazol-4-yl)glycerol 3-phosphate = 3-(imidazol-4-yl)-2-oxopropyl phosphate + H2O [RHEA:11040]
Step 7 of 9: histidinol-phosphate transaminase (EC 2.6.1.9). Genes: hisC (SAMN05216410_2277, A0A1G6NZC4)
  L-histidinol phosphate + 2-oxoglutarate = 3-(imidazol-4-yl)-2-oxopropyl phosphate + L-glutamate [RHEA:23744]
Step 8 of 9: histidinol-phosphatase (EC 3.1.3.15). Genes: SAMN05216410_3520 (A0A1G6VSC4)
  L-histidinol phosphate + H2O = L-histidinol + phosphate [RHEA:14465]
Step 9 of 9: histidinol dehydrogenase (EC 1.1.1.23). Genes: hisD (SAMN05216410_2275, A0A1G6P119)
  L-histidinol + 2 NAD(+) + H2O = L-histidine + 2 NADH + 3 H(+) [RHEA:20641]

Pathway: L-histidine biosynthesis (amino-acid biosynthesis) in Sanguibacter gelidistatuariae.
